Phosphatidylglycerol biosynthesis in Gynuella sunshinyii YC6258

Class: Phospholipid metabolism. Proteins placed by automatic annotation (unreviewed entries).

Sub-pathway: phosphatidylglycerol from CDP-diacylglycerol
Step 2 of 2: phosphatidylglycerophosphatase (EC 3.1.3.27). Genes: YC6258_04770 (A0A0C5VQF6)
  a 1,2-diacyl-sn-glycero-3-phospho-(1'-sn-glycero-3'-phosphate) + H2O = a 1,2-diacyl-sn-glycero-3-phospho-(1'-sn-glycerol) + phosphate [RHEA:33751]
